Polypeptide chain elongation in Spongiibacter nanhainus

Class: Protein biosynthesis. Proteins placed by automatic annotation (unreviewed entries).

Other members. Genes: efp (I6N98_15290, A0A7T4UPJ6)
